Oxidoreductases: acting on iron-sulfur proteins as donors (EC 1.18) in the metabolic network rhea_STAAN of Staphylococcus aureus (strain N315)

- ferredoxin--NADP(+) reductase: 2 oxidized [2Fe-2S]-[ferredoxin] + NADPH <=> 2 reduced [2Fe-2S]-[ferredoxin] + NADP(+) [generic compartment 1]. Genes: SA2162. EC 1.18.1.2
